LPS lipid A biosynthesis in Clostridium acidisoli DSM 12555

Class: Bacterial outer membrane biogenesis. Proteins placed by automatic annotation (unreviewed entries).

Member: UDP-N-acetylglucosamine diphosphorylase (EC 2.7.7.23); glucosamine-1-phosphate N-acetyltransferase (EC 2.3.1.157). Genes: glmU (SAMN02745134_03482, A0A1W1XXS6)
  N-acetyl-alpha-D-glucosamine 1-phosphate + UTP + H(+) = UDP-N-acetyl-alpha-D-glucosamine + diphosphate [RHEA:13509]
  alpha-D-glucosamine 1-phosphate + acetyl-CoA = N-acetyl-alpha-D-glucosamine 1-phosphate + CoA + H(+) [RHEA:13725]
